L-glutamate degradation via mesaconate pathway in Natronococcus amylolyticus DSM 10524

Class: Amino-acid degradation. Proteins placed by automatic annotation (unreviewed entries).

Sub-pathway: acetate and pyruvate from L-glutamate
Step 1 of 4: methylaspartate mutase (EC 5.4.99.1). Genes: glmS (C491_09654, L9X8L6), glmE (C491_09659, L9X9G1)
  (2S,3S)-3-methyl-L-aspartate = L-glutamate [RHEA:12857]
Step 2 of 4: methylaspartate ammonia-lyase (EC 4.3.1.2). Genes: C491_09664 (L9X8Z0)
  (2S,3S)-3-methyl-L-aspartate = mesaconate + NH4(+) [RHEA:12829]
